Selenocompound metabolism - Effusibacillus dendaii
KEGG pathway eff00450
Organism: Effusibacillus dendaii (Prokaryotes > Bacteria > Bacilli > Effusibacillus)
Projected from a reference pathway through KEGG orthologs, so not all of it need apply to this organism.
Class: Metabolism > Metabolism of other amino acids

Reactions
  L-Selenocysteine => L-Alanine + Hydrogen selenide. L-Selenocysteine + Reduced acceptor <=> Hydrogen selenide + L-Alanine + Acceptor (R03599, EC 4.4.1.16). Catalysed by cysteine desulfurase / selenocysteine lyase: sufS (skT53_20440).
  Hydrogen selenide => Selenophosphoric acid. ATP + Hydrogen selenide + H2O <=> AMP + Selenophosphoric acid + Orthophosphate (R03595, EC 2.7.9.3). Catalysed by selenide, water dikinase: selD (skT53_13450).
  L-Seryl-tRNA(Sec) + Selenophosphoric acid => L-Selenocysteinyl-tRNA(Sec). L-Seryl-tRNA(Sec) + Selenophosphoric acid <=> L-Selenocysteinyl-tRNA(Sec) + Orthophosphate (R08219, EC 2.9.1.1). Catalysed by L-seryl-tRNA(Ser) seleniumtransferase: selA (skT53_13460).
  Selenate => Adenylyl selenate. ATP + Selenate <=> Diphosphate + Adenylyl selenate (R04929, EC 2.7.7.4). Catalysed by sulfate adenylyltransferase: sat_1 (skT53_22750), sat_2 (skT53_34290).
  L-Selenocysteine => L-Selenocystathionine. O-Phosphorylhomoserine + L-Selenocysteine <=> L-Selenocystathionine + Orthophosphate (R04944, EC 2.5.1.48). Catalysed by cystathionine gamma-synthase: skT53_03380.
  L-Selenocystathionine => Selenohomocysteine. L-Selenocystathionine + H2O <=> Selenohomocysteine + Ammonia + Pyruvate (R04941, EC 4.4.1.13). Catalysed by cysteine-S-conjugate beta-lyase: metC-2 (skT53_03390).
  Selenohomocysteine => L-Selenomethionine. Selenohomocysteine + 5-Methyltetrahydropteroyltri-L-glutamate <=> L-Selenomethionine + Tetrahydropteroyltri-L-glutamate (R09365, EC 2.1.1.13). Catalysed by 5-methyltetrahydrofolate--homocysteine methyltransferase: skT53_18640.
  L-Selenomethionine => Selenomethionyl-tRNA(Met). ATP + L-Selenomethionine + tRNA(Met) <=> AMP + Diphosphate + Selenomethionyl-tRNA(Met) (R04773, EC 6.1.1.10). Catalysed by methionyl-tRNA synthetase: metS (skT53_24160).
  L-Selenocysteine => L-Selenocystathionine. O-Succinyl-L-homoserine + L-Selenocysteine <=> L-Selenocystathionine + Succinate (R04946, EC 2.5.1.48). Catalysed by cystathionine gamma-synthase: skT53_03380.
  Selenite => Hydrogen selenide. Hydrogen selenide + 3 NADP+ + 3 H2O <=> Selenite + 3 NADPH + 5 H+ (R03596, EC 1.8.1.9). Catalysed by thioredoxin reductase (NADPH): skT53_14150, trxB (skT53_29270), skT53_32970, skT53_34430.
  Methylselenic acid => Methaneselenol. 2 NADPH + 2 H+ + Methylselenic acid <=> 2 NADP+ + 2 H2O + Methaneselenol (R09372, EC 1.8.1.9). Catalysed by thioredoxin reductase (NADPH): skT53_14150, trxB, skT53_32970, skT53_34430.
